GDP-L-fucose biosynthesis via de novo pathway in Rivibacter subsaxonicus

Class: Nucleotide-sugar biosynthesis. Proteins placed by automatic annotation (unreviewed entries).

Sub-pathway: GDP-L-fucose from GDP-alpha-D-mannose
Step 2 of 2: GDP-L-fucose synthase (EC 1.1.1.271). Genes: fcl (EV670_2999, A0A4Q7VH32)
  GDP-beta-L-fucose + NADP(+) = GDP-4-dehydro-alpha-D-rhamnose + NADPH + H(+) [RHEA:18885]
